MapMan bin: Protein modification > dephosphorylation > tyrosine protein phosphatase (PTP) superfamily > dual-specificity phosphatase families > LSF phosphoglucan phosphatase
Species: Arabidopsis thaliana
Database: MapMan bin assignment (Mercator4 X4, Ensembl Plants 39)
Identifier: 18.10.2.2.3
Parent bin: Protein modification > dephosphorylation > tyrosine protein phosphatase (PTP) superfamily > dual-specificity phosphatase families

Genes assigned to this bin (1):
- LSF1 (uncharacterized protein)
